Organism: Manihot esculenta
Source: CassavaCyc table of unknown date (computationally predicted pathway/genome database)

Reactions in order:
1. uroporphyrinogen-III + 4 H+ => coproporphyrinogen III + 4 CO2 (EC 4.1.1.37)
   enzyme: uroporphyrinogen decarboxylase, encoded by Manes.03G101500, Manes.07G138000, Manes.10G005300
2. coproporphyrinogen III + dioxygen + 2 H+ => protoporphyrinogen IX + 2 CO2 + 2 H2O (EC 1.3.3.3)
   enzyme: coproporphyrinogen III oxidase, encoded by Manes.16G000600
3. protoporphyrinogen IX + 3 dioxygen => protoporphyrin IX + 3 hydrogen peroxide (EC 1.3.3.4)
   enzyme: protoporphyrinogen oxidase, encoded by Manes.03G083000, Manes.03G161400, Manes.05G008200, Manes.08G136400, Manes.15G158600
4. ATP + protoporphyrin IX + Mg2+ + H2O => 3 H+ + Mg-protoporphyrin + phosphate + ADP (EC 6.6.1.1)
   enzyme: magnesium chelatase, encoded by Manes.05G038600, Manes.08G050600, Manes.14G005700, Manes.16G035500, Manes.17G053100
5. S-adenosyl-L-methionine + Mg-protoporphyrin => S-adenosyl-L-homocysteine + magnesium-protoporphyrin IX 13-monomethyl ester (EC 2.1.1.11)
   enzyme: S-adenosyl-L-methionine:Mg-protoporphyrin IX methyltransferase, encoded by Manes.06G021200, Manes.06G126400
6. magnesium-protoporphyrin IX 13-monomethyl ester + dioxygen + NADPH + H+ => 131-hydroxy-magnesium-protoporphyrin IX 13-monomethyl ester + NADP+ + H2O (EC 1.14.13.81)
   enzyme: magnesium-protoporphyrin-IX 13-monomethyl ester,NADPH:oxygen monooxygenase, encoded by Manes.02G209400, Manes.09G073800, Manes.15G176000, Manes.18G122400, Manes.S049800, Manes.S074000
7. 131-hydroxy-magnesium-protoporphyrin IX 13-monomethyl ester + NADPH + H+ + dioxygen => 131-oxo-magnesium-protoporphyrin IX 13-monomethyl ester + NADP+ + 2 H2O (EC 1.14.13.81)
   enzyme: 131-hydroxy-magnesium-protoporphyrin IX 13-monomethyl ester 13-dehydrogenase, encoded by Manes.02G209400, Manes.09G073800, Manes.15G176000, Manes.18G122400, Manes.S049800, Manes.S074000
8. 131-oxo-magnesium-protoporphyrin IX 13-monomethyl ester + dioxygen + NADPH => 3,8-divinyl protochlorophyllide a + NADP+ + 2 H2O (EC 1.14.13.81)
   enzyme: 131-oxo-magnesium-protoporphyrin IX 13-monomethyl ester dehydrogenase, encoded by Manes.02G209400, Manes.09G073800, Manes.15G176000, Manes.18G122400, Manes.S049800, Manes.S074000
9. 3,8-divinyl protochlorophyllide a + NADPH + H+ + hν => NADP+ + 3,8-divinyl chlorophyllide a (EC 1.3.1.33)
   no enzyme is linked to this step in the database

Genes (22): Manes.03G101500, Manes.07G138000, Manes.10G005300, Manes.16G000600, Manes.03G083000, Manes.03G161400, Manes.05G008200, Manes.08G136400, Manes.15G158600, Manes.05G038600, Manes.08G050600, Manes.14G005700, Manes.16G035500, Manes.17G053100, Manes.06G021200, Manes.06G126400, Manes.02G209400, Manes.09G073800, Manes.15G176000, Manes.18G122400, Manes.S049800, Manes.S074000

Pathway name: 3,8-divinyl-chlorophyllide a biosynthesis I (aerobic, light-dependent)

Identifier: CHLOROPHYLL-SYN
Synonyms: light-dependent aerobic 3,8-divinyl-chlorophyllide a biosynthesis I; light-dependent aerobic chlorophyllide a biosynthesis I
Pathway class: Chlorophyllide a Biosynthesis
Linked pathways: chlorophyllide a -> chlorophyll a biosynthesis I; uroporphyrinogen-III -> tetrapyrrole biosynthesis I (from glutamate)
Evidence in the reference record: computational, experimental
References: PMID 1392602, 7889936, 20127142, 8616232

Summary (from the reference record of this pathway):
General Information: Chlorophyll is a green photosynthetic pigment found in photosynthetic plants, algae, and bacteria. Its name is derived from ancient Greek: chloros = green and phyllon = leaf. Chlorophyll absorbs mostly in the blue and, to a lesser extent, red portions of the electromagnetic spectrum, hence its intense green color. There are several variants of chlorophyll (for example, see chlorophyll cycle for the biosynthesis of chlorophyll b and bacteriochlorophyll a biosynthesis for the biosynthesis of bacteriochlorophyll a). T This pathway describes the formation of chlorophyllide a, an important intermediate in the biosynthesis of all chlorophylls. About This Pathway The biosynthetic pathway of chlorophylls begins with the condensation of eight molecules of 5-aminolevulinate (ALA, originating from L-glutamate) to uroporphyrinogen-III, the first cyclic tetrapyrrole (see tetrapyrrole biosynthesis I (from glutamate)). This compound is then sequentially converted to protoporphyrin IX, which is the branch-point intermediate to hemes and chlorophylls. The incorporation of Mg2+ into protoporphyrin IX occurs at the next step, resulting in the formation of Mg-protoporphyrin (MgP). A methyl transferase subsequently converts MgP into magnesium-protoporphyrin IX 13-monomethyl ester (MgPMME), which is the substrate for a cyclase reaction, involving molecular oxygen. The cyclase forms 3,8-divinyl protochlorophyllide a, an intermediate that contains a fifth ring (ring E), characteristic of all chlorophylls. Finally, a combined action by 3,8-divinyl protochlorophyllide a 8-vinyl-reductase (NADPH) and protochlorophyllide oxidoreductase results in the light-dependent formation of chlorophyllide a. This biosynthetic pathway, which occurs in all aerobic photosynthetic organisms, has been described through genetic analysis of bacterial mutants and in vitro reconstitution of individual reactions [PMID 9442890, 12242396, 14617630].
